# Valine, leucine and isoleucine biosynthesis - Lagopus muta (rock ptarmigan)
KEGG pathway lmut00290
Organism: Lagopus muta (rock ptarmigan) (Eukaryotes > Animals > Birds > Galliformes)
Projected from a reference pathway through KEGG orthologs, so not all of it need apply to this organism.
Class: Metabolism > Amino acid metabolism

Reactions
- 3-Methyl-2-oxobutanoic acid => L-Valine. L-Valine + 2-Oxoglutarate <=> 3-Methyl-2-oxobutanoic acid + L-Glutamate (R01214, EC 2.6.1.42). Catalysed by branched-chain amino acid aminotransferase: BCAT1 (125687967).
- (S)-3-Methyl-2-oxopentanoic acid => L-Isoleucine. L-Isoleucine + 2-Oxoglutarate <=> (S)-3-Methyl-2-oxopentanoic acid + L-Glutamate (R02199, EC 2.6.1.42). Catalysed by branched-chain amino acid aminotransferase: BCAT1.
- L-Threonine => 2-Oxobutanoate. L-Threonine <=> 2-Oxobutanoate + Ammonia (R00996, EC 4.3.1.19). Catalysed by threonine dehydratase: 125693143; L-serine/L-threonine ammonia-lyase: SDSL (125701582).
- L-Leucine <=> 4-Methyl-2-oxopentanoate. L-Leucine + 2-Oxoglutarate <=> 4-Methyl-2-oxopentanoate + L-Glutamate (R01090, EC 2.6.1.42). Catalysed by branched-chain amino acid aminotransferase: BCAT1.
